Reactions with no subsystem in Corynebacterium terpenotabidum Y 11
Subsystem of EMBL GEMs Corynebacterium terpenotabidum Y 11, a genome-scale metabolic model of Corynebacterium terpenotabidum Y 11. It holds 18 reactions and 10 genes.

reaction | equation | compartment | EC | gene rule | PMID
ASR2: Arsenate reductase (thioredoxin) | Arsenate + Reduced thioredoxin => Arsenite + H2O + Oxidized thioredoxin | cytosol | 1.20.4.4 | WP_020440125.1 | -
CMLDC: 4 carboxymuconolactone decarboxylase | 4-Carboxymuconolactone => CO2 + H+ + 5-Oxo-4,5-dihydrofuran-2-acetate | cytosol | 4.1.1.44 | - | -
ECOAH5_2: 3 hydroxyacyl CoA dehydratase  3 hydroxydodecanoyl CoA | (S)-3-Hydroxydodecanoyl-CoA <=> H2O + Trans Dodec 2 enoyl CoA | cytosol | - | WP_020440391.1 | -
HACD1_2: 3 hydroxyacyl CoA dehydrogenase  acetoacetyl CoA | Acetoacetyl-CoA + H+ + NADH <=> NAD+ + S 3 Hydroxybutyryl CoA | cytosol | - | WP_020440640.1 | -
ECOAH1_2: 3 hydroxyacyl CoA dehydratase  3 hydroxybutanoyl CoA | S 3 Hydroxybutyryl CoA <=> Crotonoyl-CoA + H2O | cytosol | - | WP_020440391.1 | -
KARA1i: Acetohydroxy acid isomeroreductase | (S)-2-Acetolactate + H+ + NADPH => (R)-2,3-Dihydroxy-3-methylbutanoate + NADP+ | cytosol | 1.1.1.86 | WP_020441445.1 | -
KAT2: 3-ketoacyl-CoA thiolase | 3-Oxohexanoyl-CoA + CoA => Acetyl-CoA + Butanoyl-CoA | cytosol | 2.3.1.9 | WP_020441013.1 | -
HMGCOASi: Hydroxymethylglutaryl CoA synthase (ir) | Acetoacetyl-CoA + Acetyl-CoA + H2O => CoA + H+ + Hydroxymethylglutaryl CoA | cytosol | 2.3.3.10 | WP_020441598.1 | -
HMGCOARi: Hydroxymethylglutaryl CoA reductase (ir) | 2 H+ + 2 NADPH + Hydroxymethylglutaryl CoA => CoA + 2 NADP+ + R Mevalonate | cytosol | 1.1.1.34 | WP_020441597.1 | -
KAT3: 3-ketoacyl-CoA thiolase | 3-Oxooctanoyl-CoA + CoA => Acetyl-CoA + Hexanoyl-CoA (n-C6:0CoA) | cytosol | 2.3.1.9 | WP_020441013.1 | -
KAT4: 3-ketoacyl-CoA thiolase | 3-Oxodecanoyl-CoA + CoA => Acetyl-CoA + Octanoyl-CoA (n-C8:0CoA) | cytosol | 2.3.1.9 | WP_020441013.1 | -
KAT5: 3-ketoacyl-CoA thiolase | 3-Oxododecanoyl-CoA + CoA => Acetyl-CoA + Decanoyl-CoA (n-C10:0CoA) | cytosol | 2.3.1.9 | WP_020441013.1 | -
KAT6: 3-ketoacyl-CoA thiolase | 3-Oxotetradecanoyl-CoA + CoA => Acetyl-CoA + Dodecanoyl-CoA (n-C12:0CoA) | cytosol | 2.3.1.9 | WP_020441013.1 | -
KAT7: 3-ketoacyl-CoA thiolase | 3-Oxohexadecanoyl-CoA + CoA => Acetyl-CoA + Tetradecanoyl-CoA (n-C14:0CoA) | cytosol | 2.3.1.9 | WP_020441013.1 | -
NCTPPRT: Nicotinate phosphoribosyltransferase | Nicotinate D-ribonucleotide + Diphosphate <=> H+ + Nicotinate + 5-Phospho-alpha-D-ribose 1-diphosphate | cytosol | - | WP_020440660.1 | -
PGM_1: Phosphoglycerate mutase | 3-Phospho-D-glycerate <=> D-Glycerate 2-phosphate | cytosol | 5.4.2.12 | WP_020440742.1 | -
PPGKr | D-Glucose 6-phosphate + H2O => D-Glucose + Phosphate | cytosol | 3.1.3.9 | WP_020441264.1 | -
Growth: Biomass reaction | 0.000215957 10-Formyltetrahydrofolate + 0.497466 L-Alanine + 0.000215957 S-Adenosyl-L-methionine + 0.286451 L-Arginine + 0.233442 L-Asparagine + 0.233442 L-Aspartate + 52.4155 ATP + 0.00504062 Calcium + 0.00504062 Chloride + 0.000557809 CoA + 9.68419e-05 Co2+ + 0.129292 CTP + 0.000686609 Cu2+ + 0.0886878 L-Cysteine + 0.0253397 DATP + 0.0261638 DCTP + 0.0261638 DGTP + 0.0253397 DTTP + 0.000215957 FAD + 0.00650293 Fe2+ + 0.00756142 Fe3+ + 0.254849 L-Glutamine + 0.254849 L-Glutamate + 0.59329 Glycine + 0.208303 GTP + 47.0666 H2O + 0.0917461 L-Histidine + 0.281354 L-Isoleucine + 0.189029 Potassium + 0.436303 L-Leucine + 0.332324 L-Lysine + 0.148832 L-Methionine + 0.00840103 Magnesium + 0.000215957 5,10-Methylenetetrahydrofolate + 0.000669178 Mn2+ + 9.68419e-05 Menaquinol 8 + 0.00177318 NAD+ + 0.000432883 NADP+ + 0.179414 L-Phenylalanine + 0.214074 L-Proline + 0.000215957 Pyridoxal 5'-phosphate + 0.000215957 Riboflavin + 0.208977 L-Serine + 0.004201 Sulfate + 0.000215957 5,6,7,8-Tetrahydrofolate + 0.000215957 Thiamine diphosphate + 0.245675 L-Threonine + 0.0550478 L-Tryptophan + 0.133541 L-Tyrosine + 0.0968419 Undecaprenyl-diphospho-N-acetylmuramoyl-(N-acetylglucosamine)-L-ala-D-glu-meso-2,6-diaminopimeloyl-D-ala-D-ala + 0.139553 UTP + 0.409798 L-Valine + 0.000330231 Zinc => 52.2462 ADP + 52.2462 H+ + 52.242 Phosphate + 0.749462 Diphosphate | cytosol | - | - | -